Organism: Cyprinodon variegatus. Proteins placed by automatic annotation (unreviewed entries).

Sub-pathway: L-alanine and anthranilate from L-kynurenine
Step 1 of 1: kynureninase (EC 3.7.1.3). Genes: KYNU (A0A3Q2EKS6)
  3-hydroxy-L-kynurenine + H2O = 3-hydroxyanthranilate + L-alanine + H(+) [RHEA:25143]
  L-kynurenine + H2O = anthranilate + L-alanine + H(+) [RHEA:16813]

Sub-pathway: kynurenate from L-kynurenine
Step 1 of 2: kynurenine--oxoglutarate transaminase (EC 2.6.1.7); cysteine-S-conjugate beta-lyase (EC 4.4.1.13); kynurenine--glyoxylate transaminase (EC 2.6.1.63). Genes: ENSCVAG00000000471.1 (A0A3Q2EC41)
  L-kynurenine + 2-oxoglutarate = kynurenate + L-glutamate + H2O [RHEA:65560]
  an S-substituted L-cysteine + H2O = a thiol + pyruvate + NH4(+) [RHEA:18121]
  L-kynurenine + glyoxylate = kynurenate + glycine + H2O [RHEA:65896]
  3-hydroxy-L-kynurenine + glyoxylate = xanthurenate + glycine + H2O [RHEA:65900]

Pathway: L-kynurenine degradation (amino-acid degradation) in Cyprinodon variegatus.
